# Vesicle trafficking > post-Golgi trafficking > vesicle tethering > RAB5-RAB7-dependent pathway > RAB5 nucleotide exchange factor (VPS9)

Organism: Salvia bowleyana
Source: MapMan bin assignment (PLAZA 5.0)

Genes assigned to this bin (2):
- SalBow7G4391
- SalBow7G2329

Identifier: 22.3.4.5.2
Parent bin: Vesicle trafficking > post-Golgi trafficking > vesicle tethering > RAB5-RAB7-dependent pathway
